Organism: Helianthus annuus
Source: MapMan bin assignment (PLAZA 5.0)

Genes assigned to this bin (3):
- HanXRQChr09g0276821
- HanXRQChr12g0354381
- HanXRQChr16g0501661

MapMan bin: Protein homeostasis > ubiquitin-proteasome system > ubiquitin-fold protein conjugation > RUB/NEDD8 conjugation (neddylation) > RUB ligase E3 activities > RUB ligase E3 protein (RBX1)
Identifier: 19.2.2.3.4.1
Parent bin: Protein homeostasis > ubiquitin-proteasome system > ubiquitin-fold protein conjugation > RUB/NEDD8 conjugation (neddylation) > RUB ligase E3 activities
